# Sepsecs
Organism: Mus musculus (translated from human by orthology)
Modification: phosphorylation
Evidence: text mining, prediction, high-throughput screens or automatic expansion of pathway diagrams; not curated as such by hand; the effect may be indirect
Protein name: O-phosphoseryl-tRNA(Sec) selenium transferase

Proteins and sites reported downstream:
1. Gsk3b: Ser9 [REACH; PMID 28617434]